Limonene and pinene degradation in Polaribacter sp. MED152
Subsystem of Path2Models BMID000000142142, a genome-scale metabolic model of Polaribacter sp. MED152. It holds 2 reactions and 1 gene.
The model assigns no subsystems; reactions are grouped by the KEGG pathway of their KEGG reaction, so a group may be only a fragment of its pathway. Arrows are two-way because the pipeline did not curate directions.

1. trans-2-Methyl-5-isopropylhexa-2,5-dienoyl-CoA hydro-lyase, EC 4.2.1.17
   3-Hydroxy-2,6-dimethyl-5-methylene-heptanoyl-CoA <=> trans-2-Methyl-5-isopropylhexa-2,5-dienoyl-CoA + H2O  (intracellular)
   Genes: MED152_11649

2. cis-2-Methyl-5-isopropylhexa-2,5-dienoyl-CoA hydro-lyase, EC 4.2.1.17
   3-Hydroxy-2,6-dimethyl-5-methylene-heptanoyl-CoA <=> cis-2-Methyl-5-isopropylhexa-2,5-dienoyl-CoA + H2O  (intracellular)
   Genes: MED152_11649